Butanoate metabolism in unclassified Gemmiger (metagenomic species pangenome msp_0418)
Subsystem of Gut microbiome atlas model msp_0418, a genome-scale metabolic model of unclassified Gemmiger (metagenomic species pangenome msp_0418). It holds 7 reactions.
The model file names no subsystems; reactions are grouped by the subsystem or pathway that their identifiers have in BiGG, VMH, KEGG or MetaCyc, so a group may be only a fragment of its pathway.

reaction | equation | compartment | EC | gene rule | PMID
butyraldehyde:NAD+ oxidoreductase (CoA-acetylating) | NAD + CoA + Butanal → NADH + H+ + Butyryl-CoA | cytosol | 1.2.1.10, 1.2.1.57 | - | -
Butanoyl-CoA:orthophosphate butanoyltransferase | Phosphate + H+ + Butyryl-CoA ⇌ CoA + Butanoylphosphate | cytosol | 2.3.1.19 | - | -
ATP:butyrate 1-phosphotransferase | ADP + Butanoylphosphate → ATP + H+ + Butyrate | cytosol | 2.7.2.7 | - | -
(R,R)-Butane-2,3-diol:NAD+ oxidoreductase | NAD + BDOH ⇌ NADH + H+ + ACTN | cytosol | 1.1.1.4 | - | -
(S,S)-Butane-2,3-diol:NAD+ oxidoreductase | NADH + H+ + ACTN → NAD + (S,S)-2,3-Butanediol | cytosol | 1.1.1.76 | - | -
rxn02768 | H2O + Glutaconyl-1-CoA ⇌ 2-Hydroxyglutaryl-CoA | cytosol | 4.2.1.- | - | -
(E)-Glutaconate CoA-transferase | Acetyl-CoA + 2-Hydroxyglutarate ⇌ Acetate + 2-Hydroxyglutaryl-CoA | cytosol | 2.8.3.12 | - | -